# Histidine metabolism - Nostoc piscinale
KEGG pathway npz00340
Organism: Nostoc piscinale (Prokaryotes > Bacteria > Cyanobacteriota > Nostoc)
Derived from the reference map by orthology, which does not show that the pathway is active here.
Only part of this genome's gene assignments is listed here.
Class: Metabolism > Amino acid metabolism

## Reactions
L-Histidinol => L-Histidinal. L-Histidinol + NAD+ <=> L-Histidinal + NADH + H+ (R03012, EC 1.1.1.23). Catalysed by histidinol dehydrogenase: ACX27_25445.
L-Histidinal => L-Histidine. L-Histidinal + H2O + NAD+ <=> L-Histidine + NADH + H+ (R01163, EC 1.1.1.23). Catalysed by histidinol dehydrogenase: ACX27_25445.
L-Histidine => Histamine. L-Histidine <=> Histamine + CO2 (R01167, EC 4.1.1.22). Catalysed by histidine decarboxylase: ACX27_16255.
